A KEGG organism pathway
Organism: Nocardioides mesophilus (Prokaryotes > Bacteria > Actinomycetota > Nocardioides)
Derived from the reference map by orthology, which does not show that the pathway is active here.

## Reactions
  Palmitoyl-CoA => Hexadecanoic acid. Palmitoyl-CoA + H2O <=> CoA + Hexadecanoic acid (R01274, EC 3.1.2.20). Catalysed by acyl-CoA thioesterase II: H9L09_21385.
  Octadecanoyl-[acyl-carrier protein] => Oleoyl-[acyl-carrier protein]. Octadecanoyl-[acyl-carrier protein] + 2 Reduced ferredoxin + Oxygen + 2 H+ <=> Oleoyl-[acyl-carrier protein] + 2 Oxidized ferredoxin + 2 H2O (R03370, EC 1.14.19.2). Catalysed by acyl-[acyl-carrier protein] desaturase: H9L09_13550.
  Links Stearoyl-CoA and Oleoyl-CoA. Stearoyl-CoA + NADPH + H+ + Oxygen <=> Oleoyl-CoA + NADP+ + 2 H2O (R12048, EC 1.14.19.-). Catalysed by NADPH-dependent stearoyl-CoA 9-desaturase: H9L09_04905, H9L09_14130; stearoyl-CoA 9-desaturase NADPH oxidoreductase: H9L09_04910.

The pathway described above: Biosynthesis of unsaturated fatty acids - Nocardioides mesophilus
KEGG pathway nmes01040
Class: Metabolism > Lipid metabolism
